EMBL GEMs Streptomyces niveus SCSIO 3406: Fatty Acid Degradation
Organism: Streptomyces niveus SCSIO 3406
3 reactions and 7 genes.
The model file names no subsystems; reactions are grouped by the subsystem or pathway that their identifiers have in BiGG, VMH, KEGG or MetaCyc, so a group may be only a fragment of its pathway.

- Crotonoyl-CoA + H+ + NADH -> Butanoyl-CoA + NAD+ in the cytosol. Acyl-CoA dehydrogenase (butanoyl-CoA) (EC 1.3.99.2), encoded by WP_078077010.1 or WP_078077233.1.
- H+ + Trans-Hex-2-enoyl-CoA + NADH -> Hexanoyl-CoA (n-C6:0CoA) + NAD+ in the cytosol. Acyl-CoA dehydrogenase (hexanoyl-CoA) (EC 1.3.1.44), encoded by WP_078077010.1.
- ATP + CoA + Tetradecanoate (n-C14:0) -> AMP + Diphosphate + Tetradecanoyl-CoA (n-C14:0CoA) in the cytosol. Fatty acid  CoA ligase  tetradecanoate, encoded by WP_078073405.1 or WP_078077573.1 or WP_078078459.1 or WP_078078815.1 or WP_078079002.1.

Genes: WP_078077010.1, WP_078077233.1, WP_078073405.1, WP_078077573.1, WP_078078459.1, WP_078078815.1, WP_078079002.1